Siroheme biosynthesis in Streptomyces thermolilacinus SPC6

Class: Porphyrin-containing compound metabolism. Proteins placed by automatic annotation (unreviewed entries).

Sub-pathway: sirohydrochlorin from precorrin-2
Step 1 of 1: precorrin-2 dehydrogenase (EC 1.3.1.76). Genes: J116_023820 (A0A1D3DXI0)
  precorrin-2 + NAD(+) = sirohydrochlorin + NADH + 2 H(+) [RHEA:15613]
